L-lysine biosynthesis via AAA pathway in Halobaculum saliterrae

Class: Amino-acid biosynthesis. Proteins placed by automatic annotation (unreviewed entries).

Sub-pathway: L-lysine from L-alpha-aminoadipate (Thermus route)
Step 2 of 5: [amino-group carrier protein]-L-2-aminoadipate 6-kinase (EC 2.7.2.17); [amino-group carrier protein]-L-glutamate 6-kinase (EC 2.7.2.19). Genes: lysZ (GRX01_15825, A0A6B0T2C3)
  [amino-group carrier protein]-C-terminal-N-(1,4-dicarboxybutan-1-yl)-L-glutamine + ATP = [amino-group carrier protein]-C-terminal-N-(1-carboxy-5-phosphooxy-5-oxopentan-1-yl)-L-glutamine + ADP [RHEA:41944]
  [amino-group carrier protein]-C-terminal-gamma-(L-glutamyl)-L-glutamate + ATP = [amino-group carrier protein]-C-terminal-gamma-(5-phospho-L-glutamyl)-L-glutamate + ADP [RHEA:52632]
Step 3 of 5: [amino-group carrier protein]-6-phospho-L-2-aminoadipate reductase (EC 1.2.1.103); [amino-group carrier protein]-5-phospho-L-glutamate reductase (EC 1.2.1.106). Genes: lysY (GRX01_15830, A0A6B0T2H3)
  [amino-group carrier protein]-C-terminal-N-(1-carboxy-5-oxopentan-1-yl)-L-glutamine + phosphate + NADP(+) = [amino-group carrier protein]-C-terminal-N-(1-carboxy-5-phosphooxy-5-oxopentan-1-yl)-L-glutamine + NADPH + H(+) [RHEA:41948]
  [amino-group carrier protein]-C-terminal-gamma-(L-glutamyl-5-semialdehyde)-L-glutamate + phosphate + NADP(+) = [amino-group carrier protein]-C-terminal-gamma-(5-phospho-L-glutamyl)-L-glutamate + NADPH + H(+) [RHEA:52668]
Step 4 of 5: [amino group carrier protein]-gamma-(L-lysyl)-L-glutamate aminotransferase (EC 2.6.1.118); [amino-group carrier protein]-gamma-(L-ornithyl)-L-glutamate aminotransferase (EC 2.6.1.124). Genes: lysJ (GRX01_15820, A0A6B0T3C2)
  [amino-group carrier protein]-C-terminal-gamma-(L-lysyl)-L-glutamate + 2-oxoglutarate = [amino-group carrier protein]-C-terminal-N-(1-carboxy-5-oxopentan-1-yl)-L-glutamine + L-glutamate [RHEA:41952]
  [amino-group carrier protein]-C-terminal-gamma-(L-ornithyl)-L-glutamate + 2-oxoglutarate = [amino-group carrier protein]-C-terminal-gamma-(L-glutamyl-5-semialdehyde)-L-glutamate + L-glutamate [RHEA:52672]
Step 5 of 5: [amino group carrier protein]-lysine hydrolase (EC 3.5.1.130); [amino group carrier protein]-ornithine hydrolase (EC 3.5.1.132). Genes: lysK (GRX01_15815, A0A6B0T8G0)
  [amino-group carrier protein]-C-terminal-gamma-(L-lysyl)-L-glutamate + H2O = [amino-group carrier protein]-C-terminal-L-glutamate + L-lysine [RHEA:48684]
  [amino-group carrier protein]-C-terminal-gamma-(L-ornithyl)-L-glutamate + H2O = [amino-group carrier protein]-C-terminal-L-glutamate + L-ornithine [RHEA:52676]
